Purine nucleoside salvage in Mesohalobacter halotolerans

Class: Purine metabolism. Proteins placed by automatic annotation (unreviewed entries).

Other members. Genes: FCN74_10995 (A0A4U5TPD1)
